MapMan bin: Cellular respiration > oxidative phosphorylation > NADH dehydrogenase complex > non-core modules > beta subcomplex > component NDUFB1
Species: Trochodendron aralioides
Database: MapMan bin assignment (PLAZA 5.0)
Identifier: 2.4.1.4.2.1
Parent bin: Cellular respiration > oxidative phosphorylation > NADH dehydrogenase complex > non-core modules > beta subcomplex

Genes assigned to this bin (2):
- TAR626G0394
- TAR627G0003
